Protein homeostasis > autophagy > phagophore expansion > ATG12-ATG5-ATG16 conjugation system > ubiquitin-fold protein (ATG12)
Eucalyptus grandis, MapMan bin assignment (PLAZA 5.0)

Identifier: 19.3.3.3.1
Parent bin: Protein homeostasis > autophagy > phagophore expansion > ATG12-ATG5-ATG16 conjugation system

Genes assigned to this bin (1):
- LOC104450013 (ubiquitin-like protein ATG12)
